C5-Branched dibasic acid metabolism - Microbacterium oryzae
KEGG pathway moj00660
Organism: Microbacterium oryzae (Prokaryotes > Bacteria > Actinomycetota > Microbacterium)
Projected from a reference pathway through KEGG orthologs, so not all of it need apply to this organism.
Class: Metabolism > Carbohydrate metabolism

Isoleucine biosynthesis, pyruvate => 2-oxobutanoate (module M00535, partly present)
1) Pyruvate => (R)-2-Methylmalate. Reaction R07399. No gene is listed for this step.
2) (R)-2-Methylmalate <=> 2-Methylmaleate. (R)-2-Methylmalate <=> 2-Methylmaleate + H2O (R03896, EC 4.2.1.35). Catalysed by 3-isopropylmalate/(R)-2-methylmalate dehydratase large subunit: leuC (D7D94_04450); 3-isopropylmalate/(R)-2-methylmalate dehydratase small subunit: leuD (D7D94_04445).
3) 2-Methylmaleate <=> D-erythro-3-Methylmalate. 2-Methylmaleate + H2O <=> D-erythro-3-Methylmalate (R03898, EC 4.2.1.35). Catalysed by 3-isopropylmalate/(R)-2-methylmalate dehydratase large subunit: leuC; 3-isopropylmalate/(R)-2-methylmalate dehydratase small subunit: leuD.
4) D-erythro-3-Methylmalate <=> 2-Oxobutanoate. 2-Oxobutanoate + CO2 + NADH + H+ <=> D-erythro-3-Methylmalate + NAD+ (R00994, EC 1.1.1.85). Catalysed by 3-isopropylmalate dehydrogenase: D7D94_04705.

Further reactions
* Pyruvate => (S)-2-Acetolactate. (S)-2-Acetolactate + CO2 <=> 2 Pyruvate (R00226, EC 2.2.1.6). Catalysed by acetolactate synthase I/II/III large subunit: D7D94_05270; acetolactate synthase I/III small subunit: ilvN (D7D94_05265).
* Itaconate <=> Itaconyl-CoA. ATP + Itaconate + CoA <=> ADP + Orthophosphate + Itaconyl-CoA (R02404, EC 6.2.1.5). Catalysed by succinyl-CoA synthetase alpha subunit: sucD (D7D94_13775); succinyl-CoA synthetase beta subunit: D7D94_13770.
